Organism: Thermodesulfatator indicus DSM 15286. Proteins placed by automatic annotation (unreviewed entries).

Sub-pathway: (S)-dihydroorotate from bicarbonate
Step 1 of 3: carbamoyl-phosphate synthase (glutamine-hydrolyzing) (EC 6.3.5.5); glutaminase (EC 3.5.1.2). Genes: carA (Thein_1068, F8ADX4)
  hydrogencarbonate + L-glutamine + 2 ATP + H2O = carbamoyl phosphate + L-glutamate + 2 ADP + phosphate + 2 H(+) [RHEA:18633]
  L-glutamine + H2O = L-glutamate + NH4(+) [RHEA:15889]
Step 1 of 3: carbamoyl-phosphate synthase (glutamine-hydrolyzing) (EC 6.3.5.5); carbamoyl-phosphate synthase (ammonia) (EC 6.3.4.16). Genes: carB (Thein_0257, F8A9U3)
  hydrogencarbonate + L-glutamine + 2 ATP + H2O = carbamoyl phosphate + L-glutamate + 2 ADP + phosphate + 2 H(+) [RHEA:18633]
  hydrogencarbonate + NH4(+) + 2 ATP = carbamoyl phosphate + 2 ADP + phosphate + 2 H(+) [RHEA:18029]
Step 2 of 3: aspartate carbamoyltransferase (EC 2.1.3.2). Genes: pyrB (Thein_0992, F8ADJ0)
  carbamoyl phosphate + L-aspartate = N-carbamoyl-L-aspartate + phosphate + H(+) [RHEA:20013]
Step 3 of 3: dihydroorotase (EC 3.5.2.3). Genes: pyrC (Thein_0991, F8ADI9)
  (S)-dihydroorotate + H2O = N-carbamoyl-L-aspartate + H(+) [RHEA:24296]

Sub-pathway: UMP from orotate
Step 1 of 2: orotate phosphoribosyltransferase (EC 2.4.2.10). Genes: pyrE (Thein_0473, F8AAY9)
  orotidine 5'-phosphate + diphosphate = orotate + 5-phospho-alpha-D-ribose 1-diphosphate [RHEA:10380]
Step 2 of 2: orotidine-5'-phosphate decarboxylase (EC 4.1.1.23). Genes: pyrF (Thein_1546, F8AAI7)
  orotidine 5'-phosphate + H(+) = UMP + CO2 [RHEA:11596]

Not placed at a step:
Member. Genes: pyrD (Thein_0555, F8ABC6)
  (S)-dihydroorotate + A = orotate + AH2 [RHEA:18073]
Other members. Genes: pyrK (Thein_0969, F8ADA2)

Pathway: UMP biosynthesis via de novo pathway (pyrimidine metabolism) in Thermodesulfatator indicus DSM 15286.
